Organism: Ceratophyllum demersum
Source: MapMan bin assignment (PLAZA 5.0)

Genes assigned to this bin (3):
- CDE06G1723
- CDE06G1820
- CDE06G1835

MapMan bin: Protein biosynthesis > mRNA quality control > Exon Junction complex (EJC) > core components > component Magoh
Identifier: 17.3.1.1.2
Parent bin: Protein biosynthesis > mRNA quality control > Exon Junction complex (EJC) > core components
